Pathway: Nitrotoluene degradation - Dickeya solani IPO 2222
KEGG pathway dso00633
Organism: Dickeya solani IPO 2222 (Prokaryotes > Bacteria > Enterobacteria > Dickeya)
Genes are placed on KEGG's reference pathway by orthology. The organism may not use every step.
Class: Metabolism > Xenobiotics biodegradation and metabolism

Reactions
- Trinitrotoluene => 4-Hydroxylamino-2,6-dinitrotoluene. Trinitrotoluene + 2 NADPH + 2 H+ <=> 4-Hydroxylamino-2,6-dinitrotoluene + 2 NADP+ + H2O (R08014, EC 1.-.-.-). Catalysed by nitroreductase: A4U42_18385.
- 2,4-Diamino-6-nitrotoluene <=> 2,4-Diamino-6-hydroxylaminotoluene (R08034, EC 1.12.99.6). Catalysed by hydrogenase large subunit: A4U42_01815; hydrogenase small subunit: A4U42_01830.
- Trinitrotoluene => 4-Hydroxylamino-2,6-dinitrotoluene. Trinitrotoluene + 2 NADH + 2 H+ <=> 4-Hydroxylamino-2,6-dinitrotoluene + 2 NAD+ + H2O (R08017, EC 1.-.-.-). Catalysed by nitroreductase: A4U42_18385.
- Trinitrotoluene => 2-Hydroxylamino-4,6-dinitrotoluene. Trinitrotoluene + 2 NADH + 2 H+ <=> 2-Hydroxylamino-4,6-dinitrotoluene + 2 NAD+ + H2O (R08042, EC 1.-.-.-). Catalysed by nitroreductase: A4U42_18385.
